GDP-mannose biosynthesis

Organism: Citrullus lanatus subsp. vulgaris cv. Charleston Gray
Source: WatermelonCyc enzyme list, placed on PMN pathways by enzyme name (computationally predicted pathway/genome database)

Identifier: PWY-5659
Pathway class: GDP-sugar Biosynthesis
Linked pathways: GDP-α-D-mannose -> GDP-L-fucose biosynthesis I (from GDP-D-mannose)
Evidence in the reference record: experimental

Summary (from the reference record of this pathway):
General Information: Most of the carbon fixed by higher plants is used in the the synthesis of the cell wall. In addition, smaller amounts are also incorporated into a variety of glycosylated molecules, such as glycoproteins, proteoglycans and glycolipids. The enzymes involved in the synthesis of these molecules are known as glycosyltransferases, which utilize nucleoside 5'-diphospho-sugars (also known as or NTP-sugars, sugar nucleotides or nucleotide sugars) as donor substrates. Two of the major points of synthesis of NTP-sugars are the synthesis of UDP-D-glucose and GDP-α-D-mannose, from which most other NTP-sugars are derived. GDP-α-D-mannose is synthesized from α-D-mannose 1-phosphate and GTP by a GDP-mannose pyrophosphorylase. GDP-mannose is a precursor for a number of other GDP-sugars including GDP-L-fucose and GDP-β-L-galactose, the latter being involved in ascorbic acid (vitamin C) biosynthesis (see L-ascorbate biosynthesis I (L-galactose pathway)). Furthermore, GDP-mannose is important for the addition of mannose residues to cell wall molecules [PMID 11226227], as well as a precursor of GDP-fucose (see GDP-L-fucose biosynthesis I (from GDP-D-mannose)), which is used to add fucose residues [PMID 10373113, 11226227].

Steps:
1. α-D-glucose 6-phosphate <=> β-D-fructofuranose 6-phosphate (EC 5.3.1.9; PGLUCISOM-RXN)
   enzyme: glucose-6-phosphate isomerase, encoded by CLCG08G011800, CLCG08G015170
2. β-D-fructofuranose 6-phosphate <=> D-mannopyranose 6-phosphate (EC 5.3.1.8; MANNPISOM-RXN)
   enzyme: mannose-6-phosphate isomerase, encoded by CLCG01G004780, CLCG05G011620
3. D-mannopyranose 6-phosphate => α-D-mannose 1-phosphate (EC 5.4.2.8; PHOSMANMUT-RXN)
   enzyme: phosphomannomutase, encoded by CLCG11G000500, CLCG07G006020, CLCG08G007530, CLCG03G012620
4. H+ + α-D-mannose 1-phosphate + GTP => GDP-α-D-mannose + diphosphate (EC 2.7.7.13; 2.7.7.13-RXN)
   enzyme: mannose-1-phosphate guanylyltransferase, encoded by CLCG11G006630, CLCG06G016670, CLCG10G014610

Genes (11): CLCG08G011800, CLCG08G015170, CLCG01G004780, CLCG05G011620, CLCG11G000500, CLCG07G006020, CLCG08G007530, CLCG03G012620, CLCG11G006630, CLCG06G016670, CLCG10G014610
